Fatty acid degradation - Thermoanaerobacterium saccharolyticum
KEGG pathway tsh00071
Organism: Thermoanaerobacterium saccharolyticum (Prokaryotes > Bacteria > Clostridia > Thermoanaerobacterium)
Projected from a reference pathway through KEGG orthologs, so not all of it need apply to this organism.
Class: Metabolism > Lipid metabolism

Reactions
  Hexadecanoic acid <=> Palmitoyl-CoA. ATP + Hexadecanoic acid + CoA <=> AMP + Palmitoyl-CoA + Diphosphate (R01280, EC 6.2.1.3). Catalysed by long-chain-fatty-acid---CoA ligase: Tsac_1256.
  Primary alcohol <=> Aldehyde. Primary alcohol + NAD+ <=> Aldehyde + NADH + H+ (R00623, EC 1.1.1.1). Catalysed by alcohol dehydrogenase: Tsac_1049; acetaldehyde dehydrogenase / alcohol dehydrogenase: Tsac_0416.

Modules complete in this genome
  beta-Oxidation, acyl-CoA synthesis (M00086)
